One subsystem of 1032071.3 (emmamglass/PATHGENN), a genome-scale metabolic model of Arcobacter thermotolerans D2610: 19 reactions and 21 genes.
The model file names no subsystems; reactions are grouped by the subsystem or pathway that their identifiers have in BiGG, VMH, KEGG or MetaCyc, so a group may be only a fragment of its pathway.
Gene identifiers with a prefix, such as acre:ACRYA_1007, appear to be sequence matches in KEGG and can belong to other species.

reaction | equation | compartment | EC | gene rule | PMID
Aspartate Kinase | L-Aspartate + ATP <=> ADP + 4-Phospho-L-aspartate | cytosol | 2.7.2.4 | acre:ACRYA_1007 | -
Aspartate-Semialdehyde Dehydrogenase | NADPH + H+ + 4-Phospho-L-aspartate <=> NADP + L-Aspartate4-semialdehyde + Phosphate | cytosol | 1.2.1.11 | kci:CKCE_0405 or ask:EI285_06655 | -
Homoserine Dehydrogenase | NAD + L-Homoserine <=> NADH + H+ + L-Aspartate4-semialdehyde | cytosol | 1.1.1.3 | acre:ACRYA_1962 | -
Homoserine Dehydrogenase | NADP + L-Homoserine <=> NADPH + H+ + L-Aspartate4-semialdehyde | cytosol | 1.1.1.3 | acre:ACRYA_1962 | -
D-Glycerate Dehydrogenase | Glycerate + NAD <=> Hydroxypyruvate + NADH + H+ | cytosol | 1.1.1.26, 1.1.1.29, 1.1.1.81 | acre:ACRYA_1838 | -
Serine--Glyoxylate Aminotransferase | Glyoxalate + L-Serine <=> Glycine + Hydroxypyruvate | cytosol | 2.6.1.45 | fil:BN1229_v1_2115 | -
5,10-Methylenetetrahydrofolate:glycine hydroxymethyltransferase | L-Serine + Tetrahydrofolate <=> H2O + Glycine + 5-10-Methylenetetrahydrofolate | cytosol | 2.1.2.1 | acre:ACRYA_1171 or ask:EI285_06940 | -
Glycine Transaminase | L-Glutamate + Glyoxalate <=> 2-Oxoglutarate + Glycine | cytosol | 2.6.1.4, 2.6.1.44 | fil:BN1229_v1_2115 | -
Serine--Pyruvate Aminotransferase | Pyruvate + L-Serine <=> L-Alanine + Hydroxypyruvate | cytosol | 2.6.1.51 | fil:BN1229_v1_2115 | -
ATP:L-homoserine O-phosphotransferase | L-Homoserine + ATP => O-Phospho-L-homoserine + ADP + H+ | cytosol | 2.7.1.39 | acre:ACRYA_0216 | -
O-Phospho-L-homoserine phospho-lyase (adding water) | H2O + O-Phospho-L-homoserine => Phosphate + L-Threonine | cytosol | 4.2.3.1, 4.2.99.2 | chyo:CHH_0674 or ask:EI285_01430 | -
L-serine dehydratase | L-Threonine => 2-Oxobutyrate + NH3 | cytosol | 4.3.1.19 | cha:CHAB381_1373 or acre:ACRYA_0247 | -
R09800 | Ectoine + H2O <=> (2S)-2-acetamido-4-aminobutanoate | cytosol | 3.5.4.44 | bkw:BkAM31D_11445 | -
Phosphoglycerate Dehydrogenase | 3-Phosphoglycerate + NAD <=> 3-Phosphonooxypyruvate + NADH + H+ | cytosol | 1.1.1.95 | ask:EI285_01325 | -
dihydrolipoylprotein:NAD+ oxidoreductase | Dihydrolipolprotein + NAD <=> Lipoylprotein + NADH + H+ | cytosol | 1.8.1.4 | ask:EI285_03440 | -
L-O-Phosphoserine phosphohydrolase | phosphoserine + H2O => Phosphate + L-Serine | cytosol | 3.1.3.3 | acre:ACRYA_1841 | -
L-Serine Ammonia-Lyase | L-Serine => Pyruvate + NH3 | cytosol | 4.2.1.13, 4.3.1.17, 4.3.1.19 | cha:CHAB381_1373 or acre:ACRYA_0247 | -
Cdp-Diacylglycerol:L-Serine 3-Phosphatidyltransferase | CDP-diacylglycerol + L-Serine <=> ps_BS + CMP + H+ | cytosol | 2.7.8.8 | acre:ACRYA_0987 | -
Tryptophan Synthase | L-Serine + Indoleglycerol phosphate <=> H2O + L-Tryptophan + Glyceraldehyde3-phosphate | cytosol | 4.2.1.20 | acre:ACRYA_1160 or ask:EI285_06235 or acre:ACRYA_2008 | -

Genes: acre:ACRYA_1007, kci:CKCE_0405, ask:EI285_06655, acre:ACRYA_1838, cha:CHAB381_1373, acre:ACRYA_0247, acre:ACRYA_0987, acre:ACRYA_0216, bkw:BkAM31D_11445, acre:ACRYA_1171, ask:EI285_06940, acre:ACRYA_1160, ask:EI285_06235, acre:ACRYA_2008, ask:EI285_01325, chyo:CHH_0674, ask:EI285_01430, acre:ACRYA_1962, ask:EI285_03440, acre:ACRYA_1841, fil:BN1229_v1_2115

Subsystem: Glycine, serine and threonine metabolism